Organism: Digitaria exilis
Source: MapMan bin assignment (PLAZA 5.0)

Genes assigned to this bin (2):
- Dexi4B01G0020840
- Dexi4A01G0021580

MapMan bin: Protein modification > targeting peptide maturation > mitochondrion > mitochondrial intermediate peptidase (OCT1/MIP)
Identifier: 18.11.2.4
Parent bin: Protein modification > targeting peptide maturation > mitochondrion
